L-valine biosynthesis in Thermaerobacter subterraneus DSM 13965

Class: Amino-acid biosynthesis. Proteins placed by automatic annotation (unreviewed entries).

Sub-pathway: L-valine from pyruvate
Step 1 of 4: acetolactate synthase (EC 2.2.1.6). Genes: ThesuDRAFT_01079 (K6QEN1)
  2 pyruvate + H(+) = (2S)-2-acetolactate + CO2 [RHEA:25249]
Step 2 of 4: ketol-acid reductoisomerase (NADP(+)) (EC 1.1.1.86); ketol-acid reductoisomerase [NAD(P)(+)] (EC 1.1.1.383). Genes: ilvC (ThesuDRAFT_01085, K6PQX1)
  (2R)-2,3-dihydroxy-3-methylbutanoate + NADP(+) = (2S)-2-acetolactate + NADPH + H(+) [RHEA:22068]
  (2R,3R)-2,3-dihydroxy-3-methylpentanoate + NADP(+) = (S)-2-ethyl-2-hydroxy-3-oxobutanoate + NADPH + H(+) [RHEA:13493]
Step 3 of 4: dihydroxy-acid dehydratase (EC 4.2.1.9). Genes: ilvD (ThesuDRAFT_01080, K6PQW6)
  (2R)-2,3-dihydroxy-3-methylbutanoate = 3-methyl-2-oxobutanoate + H2O [RHEA:24809]
  (2R,3R)-2,3-dihydroxy-3-methylpentanoate = (S)-3-methyl-2-oxopentanoate + H2O [RHEA:27694]
Step 4 of 4: branched-chain-amino-acid transaminase (EC 2.6.1.42). Genes: ilvE (ThesuDRAFT_00716, K6Q1I7)
  L-isoleucine + 2-oxoglutarate = (S)-3-methyl-2-oxopentanoate + L-glutamate [RHEA:24801]
  L-valine + 2-oxoglutarate = 3-methyl-2-oxobutanoate + L-glutamate [RHEA:24813]
  L-leucine + 2-oxoglutarate = 4-methyl-2-oxopentanoate + L-glutamate [RHEA:18321]
